Myo-inositol degradation into D-glucuronate in Aspergillus calidoustus

Class: Polyol metabolism. Proteins placed by automatic annotation (unreviewed entries).

Sub-pathway: D-glucuronate from myo-inositol
Step 1 of 1: inositol oxygenase (EC 1.13.99.1). Genes: ASPCAL00840 (A0A0U5GKK9)
  myo-inositol + O2 = D-glucuronate + H2O + H(+) [RHEA:23696]
